Mismatch repair - Coprococcus sp. ART55/1
KEGG pathway coo03430
Organism: Coprococcus sp. ART55/1 (Prokaryotes > Bacteria > Clostridia > Coprococcus)
Projected from a reference pathway through KEGG orthologs, so not all of it need apply to this organism.
Class: Genetic Information Processing > Replication and repair

Genes
* CCU_22430: MutS2 family protein [K07456]
* CCU_26360: DNA mismatch repair protein MutL [K03572]
* CCU_08780: Superfamily I DNA and RNA helicases [K03657; EC 5.6.2.4]
* CCU_12600: Superfamily I DNA and RNA helicases [K03657; EC 5.6.2.4]
* CCU_06930: Exonuclease VII small subunit. [K03602; EC 3.1.11.6]
* CCU_18140: exonuclease RecJ [K07462; EC 3.1.-.-]
* CCU_03230: single-strand binding protein [K03111]
* CCU_02920: DNA polymerase III catalytic subunit, DnaE type [K02337; EC 2.7.7.7]
* CCU_24790: DNA polymerase III catalytic subunit, PolC type [K03763; EC 2.7.7.7]
* CCU_17610: DNA polymerase III, subunits gamma and tau [K02343; EC 2.7.7.7]
* CCU_01600: DNA polymerase III, delta subunit [K02340; EC 2.7.7.7]
* CCU_18670: hypothetical protein [K02341; EC 2.7.7.7]
* CCU_06330: DNA ligase, NAD-dependent [K01972; EC 6.5.1.2]
